Pathway: O-Antigen nucleotide sugar biosynthesis - Meriones unguiculatus (Mongolian gerbil)
KEGG pathway mun00541
Organism: Meriones unguiculatus (Mongolian gerbil) (Eukaryotes > Animals > Mammals > Rodents)
The steps and any description are KEGG's general ones. This genome's genes are matched to them by orthology.
Class: Metabolism > Glycan biosynthesis and metabolism

CMP-Neu5Ac/Neu5Gc biosynthesis, animals, UDP-GlcNAc => CMP-Neu5Ac => CMP-Neu5Gc (module M00955, complete in this genome):
(1) UDP-N-acetyl-alpha-D-glucosamine => N-Acetyl-D-mannosamine. UDP-N-acetyl-alpha-D-glucosamine + H2O <=> N-Acetyl-D-mannosamine + UDP (R00414, EC 3.2.1.183). Catalysed by bifunctional UDP-N-acetylglucosamine 2-epimerase / N-acetylmannosamine kinase: Gne (110553818).
(2) N-Acetyl-D-mannosamine => N-Acetyl-D-mannosamine 6-phosphate. ATP + N-Acetyl-D-mannosamine <=> ADP + N-Acetyl-D-mannosamine 6-phosphate (R02705, EC 2.7.1.60). Catalysed by bifunctional UDP-N-acetylglucosamine 2-epimerase / N-acetylmannosamine kinase: Gne.
(3) N-Acetyl-D-mannosamine 6-phosphate <=> N-Acetylneuraminate 9-phosphate. N-Acetylneuraminate 9-phosphate + Orthophosphate <=> N-Acetyl-D-mannosamine 6-phosphate + Phosphoenolpyruvate + H2O (R04435, EC 2.5.1.56, 2.5.1.57). Catalysed by sialic acid synthase: Nans (110551128).
(4) N-Acetylneuraminate 9-phosphate => N-Acetylneuraminate. N-Acetylneuraminate 9-phosphate + H2O <=> N-Acetylneuraminate + Orthophosphate (R01805, EC 3.1.3.29). Catalysed by N-acylneuraminate-9-phosphatase: Nanp (110564574).
(5) N-Acetylneuraminate <=> CMP-N-acetylneuraminate. CTP + N-Acetylneuraminate <=> Diphosphate + CMP-N-acetylneuraminate (R01117, EC 2.7.7.43). Catalysed by N-acylneuraminate/3-deoxy-D-glycero-D-galacto-nononate cytidylyltransferase: Cmas (110560537).
(6) CMP-N-acetylneuraminate => CMP-N-glycoloylneuraminate. CMP-N-acetylneuraminate + 2 Ferrocytochrome b5 + Oxygen + 2 H+ <=> CMP-N-glycoloylneuraminate + 2 Ferricytochrome b5 + H2O (R01115, EC 1.14.18.2). Catalysed by CMP-N-acetylneuraminate monooxygenase: 110551070.

GDP-L-Fuc biosynthesis, GDP-Man => GDP-L-Fuc (module M01016, complete in this genome):
(1) GDP-mannose => GDP-4-dehydro-6-deoxy-D-mannose. GDP-mannose <=> GDP-4-dehydro-6-deoxy-D-mannose + H2O (R00888, EC 4.2.1.47). Catalysed by GDPmannose 4,6-dehydratase: Gmds (110553001).
(2) GDP-4-dehydro-6-deoxy-D-mannose => GDP-L-fucose. GDP-L-fucose + NADP+ <=> GDP-4-dehydro-6-deoxy-D-mannose + NADPH + H+ (R05692, EC 1.1.1.271). Catalysed by GDP-L-fucose synthase: Gfus (110563138).

Further reactions:
* UDP-glucose => UDP-glucuronate. UDP-glucose + H2O + 2 NAD+ <=> UDP-glucuronate + 2 NADH + 2 H+ (R00286, EC 1.1.1.22). Catalysed by UDPglucose 6-dehydrogenase: Ugdh (110550667).
* dTDP-glucose => dTDP-4-oxo-6-deoxy-D-glucose. dTDP-glucose <=> dTDP-4-oxo-6-deoxy-D-glucose + H2O (R06513, EC 4.2.1.46). Catalysed by dTDP-glucose 4,6-dehydratase: Tgds (110540966).
* D-Mannose 6-phosphate => 3-Deoxy-D-glycero-D-galacto-non-2-ulopyranosonate 9-phosphate. Phosphoenolpyruvate + D-Mannose 6-phosphate + H2O <=> 3-Deoxy-D-glycero-D-galacto-non-2-ulopyranosonate 9-phosphate + Orthophosphate (R11439, EC 2.5.1.132). Catalysed by sialic acid synthase: Nans.
* 3-Deoxy-D-glycero-D-galacto-non-2-ulopyranosonate => CMP-3-deoxy-D-glycero-D-galacto-non-2-ulopyranosonate. CTP + 3-Deoxy-D-glycero-D-galacto-non-2-ulopyranosonate <=> Diphosphate + CMP-3-deoxy-D-glycero-D-galacto-non-2-ulopyranosonate (R11441, EC 2.7.7.92). Catalysed by N-acylneuraminate/3-deoxy-D-glycero-D-galacto-nononate cytidylyltransferase: Cmas.
* D-Mannose 1-phosphate <=> GDP-mannose. GTP + D-Mannose 1-phosphate <=> Diphosphate + GDP-mannose (R00885, EC 2.7.7.13). Catalysed by mannose-1-phosphate guanylyltransferase: Gmppa (110539401), Gmppb (110565045).
* Ferrocytochrome b5 + N-Acetylneuraminate => Ferricytochrome b5 + N-Glycoloyl-neuraminate. N-Acetylneuraminate + 2 Ferrocytochrome b5 + Oxygen + 2 H+ <=> N-Glycoloyl-neuraminate + 2 Ferricytochrome b5 + H2O (R01803, EC 1.14.18.2). Catalysed by CMP-N-acetylneuraminate monooxygenase: 110551070.
* N-Glycoloyl-neuraminate <=> CMP-N-glycoloylneuraminate. CTP + N-Glycoloyl-neuraminate <=> Diphosphate + CMP-N-glycoloylneuraminate (R04215, EC 2.7.7.43). Catalysed by N-acylneuraminate/3-deoxy-D-glycero-D-galacto-nononate cytidylyltransferase: Cmas.
* Ferricytochrome b5 => Ferrocytochrome b5. NADH + 2 Ferricytochrome b5 <=> NAD+ + 2 Ferrocytochrome b5 + H+ (R00100, EC 1.6.2.2). Catalysed by cytochrome-b5 reductase: 110546726, Cyb5r5 (110547622), 110550063, 110552094, 110562548.
* N-Acetylneuraminate => N-Acetyl-D-mannosamine. N-Acetylneuraminate <=> N-Acetyl-D-mannosamine + Pyruvate (R01811, EC 4.1.3.3). Catalysed by N-acetylneuraminate lyase: Npl (110546203).
* D-Glucose 1-phosphate <=> UDP-glucose. UTP + D-Glucose 1-phosphate <=> Diphosphate + UDP-glucose (R00289, EC 2.7.7.9). Catalysed by UTP--glucose-1-phosphate uridylyltransferase: Ugp2 (110559085).
* N-Acetyl-alpha-D-glucosamine 1-phosphate => UDP-N-acetyl-alpha-D-glucosamine. UTP + N-Acetyl-alpha-D-glucosamine 1-phosphate <=> Diphosphate + UDP-N-acetyl-alpha-D-glucosamine (R00416, EC 2.7.7.23). Catalysed by UDP-N-acetylglucosamine/UDP-N-acetylgalactosamine diphosphorylase: Uap1 (110550627), Uap1l1 (110557016).

Modules complete in this genome:
* CMP-Neu5Ac/Neu5Gc biosynthesis, animals, UDP-GlcNAc => CMP-Neu5Ac => CMP-Neu5Gc (M00955)
* GDP-L-Fuc biosynthesis, GDP-Man => GDP-L-Fuc (M01016)
